Pentose and glucuronate interconversions in Kluyvera georgiana ATCC 51603
Subsystem of AGORA2 Kluyvera georgiana ATCC 51603, a genome-scale metabolic model of Kluyvera georgiana ATCC 51603, version 2.01. It holds 12 reactions and 13 genes.
Reactions are grouped by the subsystem they have in other AGORA2 strains.

- D-ribulose 5-phosphate(2-) ⇌ D-Arabinose 5-phosphate in the cytoplasm. arabinose-5-phosphate isomerase (EC 5.3.1.13), encoded by M989_RS03075.
- D-Altronate → 2-Dehydro-3-deoxy-D-gluconate + H2O in the cytoplasm. altronate hydrolase (EC 4.2.1.7), encoded by M989_RS03630.
- 2-Dehydro-3-deoxy-D-gluconate + ATP → 2-Dehydro-3-deoxy-D-gluconate 6-phosphate + ADP + H+ in the cytoplasm. 2-dehydro-3-deoxygluconokinase (EC 2.7.1.178, 2.7.1.45), encoded by M989_RS01810.
- L-arabinose ⇌ L-Ribulose in the cytoplasm. L-arabinose isomerase (EC 5.3.1.4), encoded by M989_RS17470.
- D-glucuronate ⇌ D-Fructuronate in the cytoplasm. glucuronate isomerase (D-glucuronate) (EC 5.3.1.12), encoded by M989_RS03625.
- D-Mannonate + NAD+ ⇌ D-Fructuronate + H+ + NADH in the cytoplasm. Mannonate oxidoreductase (EC 1.1.1.57), encoded by M989_RS08000 or M989_RS11395.
- D-Galacturonate ⇌ D-Tagaturonate in the cytoplasm. glucuronate isomerase (D-galacturonate) (EC 5.3.1.12), encoded by M989_RS03625.
- D-Altronate + NAD+ ⇌ H+ + NADH + D-Tagaturonate in the cytoplasm. tagaturonate reductase (EC 1.1.1.58), encoded by M989_RS11560.
- D-Mannonate → 2-Dehydro-3-deoxy-D-gluconate + H2O in the cytoplasm. D-mannonate hydrolyase (EC 4.2.1.8), encoded by M989_RS08005.
- L-Ribulose 5-phosphate ⇌ D-xylulose 5-phosphate(2-) in the cytoplasm. L-ribulose-phosphate 4-epimerase (EC 5.1.3.4), encoded by M989_RS17465.
- ATP + L-xylulose ⇌ ADP + H+ + L-Xylulose 1-phosphate in the cytoplasm. Rhamnulokinase (EC 2.7.1.5), encoded by M989_RS00310.
- aldehydo-D-xylose ⇌ D-xylulose in the cytoplasm. xylose isomerase (EC 5.3.1.5), encoded by M989_RS01580 or M989_RS04795.